Sphingolipid metabolism in Panstrongylus megistus

Class: Lipid metabolism. Proteins placed by automatic annotation (unreviewed entries).

Member. Genes: A0A069DTC4
  sphinganine + octadecanoyl-CoA = N-(octadecanoyl)-sphinganine + CoA + H(+) [RHEA:36547]
Member. Genes: A0A069DSP4
  UDP-alpha-D-xylose + an N-acylsphing-4-enine = a beta-D-xylosyl-(1<->1')-N-acylsphing-4-enine + UDP + H(+) [RHEA:70243]
  N-(9Z-octadecenoyl)-sphing-4-enine + UDP-alpha-D-xylose = beta-D-xylosyl-(1<->1')-N-(9Z-octadecenoyl)-sphing-4-enine + UDP + H(+) [RHEA:70247]
